Organism: endosymbiont of Escarpia spicata. Proteins placed by automatic annotation (unreviewed entries).

Sub-pathway: 2-amino-4-hydroxy-6-hydroxymethyl-7,8-dihydropteridine diphosphate from 7,8-dihydroneopterin triphosphate
Step 3 of 4: dihydroneopterin aldolase (EC 4.1.2.25); 7,8-dihydroneopterin epimerase (EC 5.1.99.8). Genes: folB (DIZ78_15880, A0A370DCM9)
  7,8-dihydroneopterin = 6-hydroxymethyl-7,8-dihydropterin + glycolaldehyde [RHEA:10540]
  7,8-dihydroneopterin = 7,8-dihydromonapterin [RHEA:45328]

Sub-pathway: 7,8-dihydrofolate from 2-amino-4-hydroxy-6-hydroxymethyl-7,8-dihydropteridine diphosphate and 4-aminobenzoate
Step 2 of 2: tetrahydrofolate synthase (EC 6.3.2.17); dihydrofolate synthase (EC 6.3.2.12). Genes: DIZ78_01940 (A0A370DSR0)
  (6S)-5,6,7,8-tetrahydrofolyl-(gamma-L-Glu)(n) + L-glutamate + ATP = (6S)-5,6,7,8-tetrahydrofolyl-(gamma-L-Glu)(n+1) + ADP + phosphate + H(+) [RHEA:10580]
  7,8-dihydropteroate + L-glutamate + ATP = 7,8-dihydrofolate + ADP + phosphate + H(+) [RHEA:23584]
  10-formyltetrahydrofolyl-(gamma-L-Glu)(n) + L-glutamate + ATP = 10-formyltetrahydrofolyl-(gamma-L-Glu)(n+1) + ADP + phosphate + H(+) [RHEA:51904]
  (6R)-5,10-methylenetetrahydrofolyl-(gamma-L-Glu)(n) + L-glutamate + ATP = (6R)-5,10-methylenetetrahydrofolyl-(gamma-L-Glu)(n+1) + ADP + phosphate + H(+) [RHEA:51912]

Sub-pathway: 5,6,7,8-tetrahydrofolate from 7,8-dihydrofolate
Step 1 of 1: dihydrofolate reductase (EC 1.5.1.3). Genes: DIZ78_07655 (A0A370DPB2)
  (6S)-5,6,7,8-tetrahydrofolate + NADP(+) = 7,8-dihydrofolate + NADPH + H(+) [RHEA:15009]

Not placed at a step:
Other members. Genes: folK (DIZ78_15875, A0A370DAJ2), folK (DIZ78_02080, A0A370DTS3)

Pathway: tetrahydrofolate biosynthesis (cofactor biosynthesis) in endosymbiont of Escarpia spicata.
